A KEGG organism pathway
Organism: Pseudovibrio brasiliensis (Prokaryotes > Bacteria > Alphaproteobacteria > Pseudovibrio)
Derived from the reference map by orthology, which does not show that the pathway is active here.
Only part of this genome's gene assignments is listed here.

## Reactions
- 3-Oxoadipyl-CoA => Succinyl-CoA + Acetyl-CoA. Succinyl-CoA + Acetyl-CoA <=> CoA + 3-Oxoadipyl-CoA (R00829, EC 2.3.1.174). Catalysed by 3-oxoadipyl-CoA thiolase: pcaF (KGB56_23155).

This pathway is Benzoate degradation - Pseudovibrio brasiliensis.
KEGG pathway pbri00362
Class: Metabolism > Xenobiotics biodegradation and metabolism
